Organism: Vicia faba var. faba

Inferred computationally, by protein orthology, from the curated rice pathway; names of forms and residue numbers follow that pathway's proteins.

Steps:

1. ent-sandaracopimaradiene synthase
ent-copalyl diphosphate -> ent-sandaracopimaradiene + PPi
Compartment: plastid stroma
Catalyst: Homologues of ent-sandaracopimaradiene synthase (LOC_OS12G30824.1), carbon-oxygen lyase activity, acting on phosphates (EC 4.2.3)
Where:
  ent-copalyl diphosphate = 5beta,9alpha,10alpha-labda-8(20),13-dien-15-yl diphosphate
  ent-sandaracopimaradiene = ent-sandaracopimara-8(14),15-diene
  Homologues of ent-sandaracopimaradiene synthase (LOC_OS12G30824.1) = any of Vfaba.Hedin2.R1.1g301280, Vfaba.Hedin2.R1.1g302000, Vfaba.Hedin2.R1.1g302080

Participating genes (3): Vfaba.Hedin2.R1.1g301280, Vfaba.Hedin2.R1.1g302000, Vfaba.Hedin2.R1.1g302080

These steps make up the pathway: Oryzalexin A-F biosynthesis
Plant Reactome R-VFA-1119371; GO: diterpene phytoalexin biosynthetic process (GO:0051502)

Parent pathway: Secondary metabolism